2-deoxy-D-ribose 1-phosphate degradation in Trichinella patagoniensis

Class: Carbohydrate degradation. Proteins placed by automatic annotation (unreviewed entries).

Sub-pathway: D-glyceraldehyde 3-phosphate and acetaldehyde from 2-deoxy-alpha-D-ribose 1-phosphate
Step 2 of 2: deoxyribose-phosphate aldolase (EC 4.1.2.4). Genes: Dera (T12_15919, A0A0V1A0N2)
  2-deoxy-D-ribose 5-phosphate = D-glyceraldehyde 3-phosphate + acetaldehyde [RHEA:12821]
